Organism: Candidatus Nanopelagicus abundans. Proteins placed by automatic annotation (unreviewed entries).

Sub-pathway: NH(3) and pyruvate from L-alanine
Step 1 of 1: alanine dehydrogenase (EC 1.4.1.1). Genes: B1sIIB91_02160 (A0A249L456)
  L-alanine + NAD(+) + H2O = pyruvate + NH4(+) + NADH + H(+) [RHEA:18405]

Pathway: L-alanine degradation via dehydrogenase pathway (amino-acid degradation) in Candidatus Nanopelagicus abundans.
